Organism: Pisum sativum
Source: MapMan bin assignment (PLAZA 5.0)

TRNA/rRNA cytidine acetyltransferase (2):
Psat7g050400, Psat1g070560

Adaptor protein (1):
Psat2g186960

MapMan bin: RNA processing > RNA modification > acetylation
Identifier: 16.5.9
Parent bin: RNA processing > RNA modification
Child terms with annotated genes: RNA processing > RNA modification > acetylation > tRNA/rRNA cytidine acetyltransferase (2); RNA processing > RNA modification > acetylation > adaptor protein (1)
